A KEGG organism pathway
Organism: Actinomyces capricornis (Prokaryotes > Bacteria > Actinomycetota > Actinomyces)
The steps and any description are KEGG's general ones. This genome's genes are matched to them by orthology.

[Reactions]
  Digalactosylceramide => Galactosylceramide. Digalactosylceramide + H2O <=> Galactosylceramide + D-Galactose (R04019, EC 3.2.1.22). Catalysed by alpha-galactosidase: MANAM107_11500, galA (MANAM107_20180).
  Sulfatide => Galactosylceramide. Sulfatide + H2O <=> Galactosylceramide + Sulfate (R04856, EC 3.1.6.1). Catalysed by arylsulfatase: MANAM107_25820.
  Lactosylceramide => Glucosylceramide. Lactosylceramide + H2O <=> Glucosylceramide + D-Galactose (R03355, EC 3.2.1.23). Catalysed by beta-galactosidase: MANAM107_12130, lacZ6 (MANAM107_16220).
  Gangliotriaosylceramide-II3 sulfate => Lactosylceramide sulfate. Gangliotriaosylceramide-II3 sulfate + H2O <=> Lactosylceramide sulfate + N-Acetyl-D-galactosamine (R12963, EC 3.2.1.52). Catalysed by hexosaminidase: MANAM107_16880.
  GM4 => Galactosylceramide. Galactosylceramide + N-Acetylneuraminate <=> GM4 + H2O (R04018, EC 3.2.1.18). Catalysed by sialidase-1: MANAM107_19550.
  Globoside => alpha-D-Galactosyl-(1->4)-beta-D-galactosyl-(1->4)-beta-D-glucosyl-(1<->1)-ceramide. alpha-D-Galactosyl-(1->4)-beta-D-galactosyl-(1->4)-beta-D-glucosyl-(1<->1)-ceramide + N-Acetyl-D-galactosamine <=> Globoside + H2O (R04184, EC 3.2.1.52). Catalysed by hexosaminidase: MANAM107_16880.
  alpha-D-Galactosyl-(1->4)-beta-D-galactosyl-(1->4)-beta-D-glucosyl-(1<->1)-ceramide => Lactosylceramide. alpha-D-Galactosyl-(1->4)-beta-D-galactosyl-(1->4)-beta-D-glucosyl-(1<->1)-ceramide + H2O <=> D-Galactose + Lactosylceramide (R03618, EC 3.2.1.22). Catalysed by alpha-galactosidase: MANAM107_11500, galA.
  N-Acetyl-D-galactosaminyl-(N-acetylneuraminyl)-D-galactosyl-D-glucosylceramide => GM3. N-Acetyl-D-galactosaminyl-(N-acetylneuraminyl)-D-galactosyl-D-glucosylceramide + H2O <=> GM3 + N-Acetyl-D-galactosamine (R04586, EC 3.2.1.52). Catalysed by hexosaminidase: MANAM107_16880.
  GM3 => Lactosylceramide. Lactosylceramide + N-Acetylneuraminate <=> GM3 + H2O (R03491, EC 3.2.1.18). Catalysed by sialidase-1: MANAM107_19550.
  GA2 => Lactosylceramide. GA2 + H2O <=> Lactosylceramide + N-Acetyl-D-galactosamine (R03492, EC 3.2.1.52). Catalysed by hexosaminidase: MANAM107_16880.

[Compounds on the reference map, across all species]
L-Serine; Palmitoyl-CoA; N-Acylsphingosine; Sphingosine; Ethanolamine phosphate; Sphingomyelin; Sphinganine; Sphinganine 1-phosphate; Glucosylceramide; Lactosylceramide; Psychosine; Galactosylceramide; 3-Dehydrosphinganine; Ceramide 1-phosphate; D-Glucosylsphingosine; Globoside; Lactosylceramide sulfate; Sphingosyl-phosphocholine; GM3; alpha-D-Galactosyl-(1->4)-beta-D-galactosyl-(1->4)-beta-D-glucosyl-(1<->1)-ceramide; N-Acetyl-D-galactosaminyl-(N-acetylneuraminyl)-D-galactosyl-D-glucosylceramide; D-Galactosyl-N-acetyl-D-galactosaminyl-(N-acetylneuraminyl)-D-galactosyl-D-glucosylceramide; Ceramide 2-aminoethylphosphonate; Ceramide phosphoethanolamine; Sphingosine 1-phosphate; Sulfatide; Digalactosylceramide; Digalactosylceramide sulfate; GM4; GA2; GA1; Dihydroceramide; Phytosphingosine; Phytoceramide; Gangliotriaosylceramide-II3 sulfate

Name of this pathway: Sphingolipid metabolism - Actinomyces capricornis
KEGG pathway acap00600
Class: Metabolism > Lipid metabolism

[Related pathways]
  Glycine, serine and threonine metabolism
